Organism: Herbihabitans rhizosphaerae. Proteins placed by automatic annotation (unreviewed entries).

Member: UDP-N-acetylglucosamine diphosphorylase (EC 2.7.7.23); glucosamine-1-phosphate N-acetyltransferase (EC 2.3.1.157). Genes: glmU (EV193_103112, A0A4Q7KUW7)
  N-acetyl-alpha-D-glucosamine 1-phosphate + UTP + H(+) = UDP-N-acetyl-alpha-D-glucosamine + diphosphate [RHEA:13509]
  alpha-D-glucosamine 1-phosphate + acetyl-CoA = N-acetyl-alpha-D-glucosamine 1-phosphate + CoA + H(+) [RHEA:13725]

Pathway: LPS lipid A biosynthesis (bacterial outer membrane biogenesis) in Herbihabitans rhizosphaerae.
